# Steroid degradation - Rugamonas sp. DEMB1
KEGG pathway rug00984
Organism: Rugamonas sp. DEMB1 (Prokaryotes > Bacteria > Betaproteobacteria > Rugamonas)
The steps and any description are KEGG's general ones. This genome's genes are matched to them by orthology.
Class: Metabolism > Xenobiotics biodegradation and metabolism

[Reactions]
- (2E)-3-[(3aS,4S,5R,7aS)-5-Hydroxy-7a-methyl-1-oxooctahydro-1H-inden-4-yl]prop-2-enoyl-CoA => 3-[(3aS,4S,5R,7aS)-5-Hydroxy-7a-methyl-1-oxooctahydro-1H-inden-4-yl]-3-hydroxypropanoyl-CoA. (2E)-3-[(3aS,4S,5R,7aS)-5-Hydroxy-7a-methyl-1-oxooctahydro-1H-inden-4-yl]prop-2-enoyl-CoA + H2O <=> 3-[(3aS,4S,5R,7aS)-5-Hydroxy-7a-methyl-1-oxooctahydro-1H-inden-4-yl]-3-hydroxypropanoyl-CoA (R13477, EC 4.2.1.-). Catalysed by enoyl-CoA hydratase: QC826_11215.
- 3-[(3aS,4S,5R,7aS)-5-Hydroxy-7a-methyl-1-oxooctahydro-1H-inden-4-yl]-3-oxopropanoyl-CoA => Acetyl-CoA + (3aS,4S,5R,7aS)-5-Hydroxy-7a-methyl-1-oxooctahydro-1H-indene-4-carboxyl-CoA. 3-[(3aS,4S,5R,7aS)-5-Hydroxy-7a-methyl-1-oxooctahydro-1H-inden-4-yl]-3-oxopropanoyl-CoA + CoA <=> (3aS,4S,5R,7aS)-5-Hydroxy-7a-methyl-1-oxooctahydro-1H-indene-4-carboxyl-CoA + Acetyl-CoA (R13479, EC 2.3.1.16). Catalysed by acetyl-CoA acyltransferase: QC826_14105, QC826_26620.
- 9-Carboxy-6-methyl-3,7-dioxononanoyl-CoA => Acetyl-CoA + 7-Carboxy-4-methyl-5-oxoheptanoyl-CoA. 9-Carboxy-6-methyl-3,7-dioxononanoyl-CoA + CoA <=> 7-Carboxy-4-methyl-5-oxoheptanoyl-CoA + Acetyl-CoA (R13483, EC 2.3.1.16). Catalysed by acetyl-CoA acyltransferase: QC826_14105, QC826_26620.
- 3,24-Dioxocholest-4-en-26-oyl-CoA => Propanoyl-CoA + 3-Oxochol-4-en-24-oyl-CoA. 3,24-Dioxocholest-4-en-26-oyl-CoA + CoA <=> 3-Oxochol-4-en-24-oyl-CoA + Propanoyl-CoA (R13467, EC 2.3.1.16). Catalysed by acetyl-CoA acyltransferase: QC826_14105, QC826_26620.
- 3,22-Dioxochol-4-en-24-oyl-CoA => Acetyl-CoA + 3-Oxopregnene-20-carboxyl-CoA. 3,22-Dioxochol-4-en-24-oyl-CoA + CoA <=> 3-Oxopregnene-20-carboxyl-CoA + Acetyl-CoA (R13471, EC 2.3.1.16). Catalysed by acetyl-CoA acyltransferase: QC826_14105, QC826_26620.
